# Multi-process regulation > circadian clock system > evening element regulation > clock factor (REVEILLE)

Organism: Zea mays
Source: MapMan bin assignment (PLAZA 5.0)

Genes assigned to this bin (4):
- LOC100274468 (uncharacterized LOC100274468)
- LOC100282994 (MYB-related transcription factor pseudogene)
- LOC100283068 (uncharacterized LOC100283068)
- LOC109942397 (SANT superfamily pseudogene)

Identifier: 27.1.6.2
Parent bin: Multi-process regulation > circadian clock system > evening element regulation
